Isopentenyl diphosphate biosynthesis via DXP pathway in Corynebacterium durum F0235

Class: Isoprenoid biosynthesis. Proteins placed by automatic annotation (unreviewed entries).

Sub-pathway: isopentenyl diphosphate from 1-deoxy-D-xylulose 5-phosphate
Step 1 of 6: 1-deoxy-D-xylulose-5-phosphate reductoisomerase (EC 1.1.1.267). Genes: dxr (HMPREF9997_01493, L1MGA3)
  2-C-methyl-D-erythritol 4-phosphate + NADP(+) = 1-deoxy-D-xylulose 5-phosphate + NADPH + H(+) [RHEA:13717]
Step 2 of 6: 2-C-methyl-D-erythritol 4-phosphate cytidylyltransferase (EC 2.7.7.60). Genes: ispD (HMPREF9997_02599, L1M9F7)
  2-C-methyl-D-erythritol 4-phosphate + CTP + H(+) = 4-CDP-2-C-methyl-D-erythritol + diphosphate [RHEA:13429]
Step 3 of 6: 4-(cytidine 5'-diphospho)-2-C-methyl-D-erythritol kinase (EC 2.7.1.148). Genes: rsmA (HMPREF9997_00906, L1MHZ7)
  4-CDP-2-C-methyl-D-erythritol + ATP = 4-CDP-2-C-methyl-D-erythritol 2-phosphate + ADP + H(+) [RHEA:18437]
Step 4 of 6: 2-C-methyl-D-erythritol 2,4-cyclodiphosphate synthase (EC 4.6.1.12). Genes: ispF (HMPREF9997_02600, L1M9C8)
  4-CDP-2-C-methyl-D-erythritol 2-phosphate = 2-C-methyl-D-erythritol 2,4-cyclic diphosphate + CMP [RHEA:23864]
Step 5 of 6: (E)-4-hydroxy-3-methylbut-2-enyl-diphosphate synthase (flavodoxin) (EC 1.17.7.3). Genes: ispG (HMPREF9997_01491, L1MH73)
  (2E)-4-hydroxy-3-methylbut-2-enyl diphosphate + oxidized [flavodoxin] + H2O + 2 H(+) = 2-C-methyl-D-erythritol 2,4-cyclic diphosphate + reduced [flavodoxin] [RHEA:43604]
Step 6 of 6: 4-hydroxy-3-methylbut-2-enyl diphosphate reductase (EC 1.17.7.4). Genes: ispH (HMPREF9997_00091, L1MMZ7)
  dimethylallyl diphosphate + 2 oxidized [2Fe-2S]-[ferredoxin] + H2O = (2E)-4-hydroxy-3-methylbut-2-enyl diphosphate + 2 reduced [2Fe-2S]-[ferredoxin] + 2 H(+) [RHEA:24825]
  isopentenyl diphosphate + 2 oxidized [2Fe-2S]-[ferredoxin] + H2O = (2E)-4-hydroxy-3-methylbut-2-enyl diphosphate + 2 reduced [2Fe-2S]-[ferredoxin] + 2 H(+) [RHEA:24488]
